LOC104809313 targets (part 1 of 2)
Tarenaya hassleriana, PlantRegMap

Product: dof zinc finger protein DOF1.8-like
Method: promoter scan with the factor's binding motif, no further support

Genes with the motif in their promoter (2689):
LOC104815475, LOC104810526, LOC104808571, LOC104821778, LOC104826443, LOC104807605, LOC104824515, LOC104819567, LOC104810960, LOC104800247, LOC104814582, LOC104823719, LOC104817178, LOC104816467, LOC104823367, LOC104810865, LOC104823397, LOC104814388, LOC104803599, LOC104815456, LOC104799781, LOC104815931, LOC104826368, LOC104804550, LOC104807432,
LOC104810766, LOC104798557, LOC104814181, LOC104816048, LOC104799986, LOC104816338, LOC104815146, LOC104815362, LOC104803206, LOC104821609, LOC104825966, LOC104810981, LOC104811644, LOC104823920, LOC104805253, LOC104818185, LOC104823637, LOC104809114, LOC104799990, LOC104806949, LOC104799611, LOC104821913, LOC104825689, LOC104823376, LOC104805520,
LOC104826066, LOC104803545, LOC104799903, LOC104821639, LOC104826722, LOC104805408, LOC104813700, LOC104822295, LOC104803492, LOC104810052, LOC104808176, LOC104814779, LOC104825997, LOC104822524, LOC104818506, LOC104809566, LOC104804253, LOC104821131, LOC104820336, LOC104807647, TRNAS-GCU, TRNAC-GCA, LOC104826365, LOC104815817, LOC104826404,
LOC104825125, LOC104816780, LOC104824308, LOC104817208, LOC104812516, LOC104826920, LOC104827227, LOC104826805, LOC104819087, LOC104800493, LOC104809638, LOC104820126, LOC104810263, LOC104802578, LOC104803989, LOC104800846, LOC104827010, LOC104809723, LOC104821215, LOC104806915, LOC104822700, LOC104815491, LOC104825105, LOC104819778, LOC104814442,
LOC104809934, LOC104809856, LOC104799684, LOC104826315, LOC104801577, LOC104825312, LOC104800755, LOC104826374, LOC104810038, LOC104825525, LOC104819559, LOC104817922, LOC104808187, LOC104814315, LOC104803211, LOC104818308, LOC104799384, LOC104809997, LOC104811874, LOC104800803, LOC104825947, LOC104803321, LOC104808816, LOC104825476, LOC104818386,
LOC104821840, LOC104801137, LOC104802424, LOC104808955, LOC104819635, LOC104800038, LOC104815257, LOC104811779, LOC104825715, LOC104814655, LOC104805805, LOC104821398, LOC104812800, LOC104822102, LOC104817994, LOC104810933, LOC104800236, LOC104799944, LOC104803903, LOC104806897, LOC104826852, LOC104805119, LOC104804022, LOC104820083, LOC104821889,
LOC104804580, LOC104801878, LOC104804394, LOC104827493, LOC104809249, LOC104814265, LOC104810574, LOC104825728, LOC104806775, LOC104809849, LOC104815876, LOC104825619, LOC104814118, LOC104811726, LOC104801081, LOC104826769, LOC104811454, LOC104817408, LOC104825563, LOC104806580, LOC104812123, LOC104818950, LOC104805623, LOC104825890, LOC104807050,
LOC104823885, LOC104800117, LOC104803661, LOC104802729, LOC104821707, LOC104801104, LOC104813925, LOC104807912, LOC104800192, LOC104816752, LOC104813407, LOC104802501, LOC104823067, LOC104800116, LOC104813011, LOC104814056, LOC104821664, LOC104805468, LOC104798975, LOC104823259, LOC104819771, LOC104803748, LOC104810615, LOC104819225, LOC104826617,
LOC104822023, LOC104810857, LOC104827443, LOC104801990, LOC104822836, LOC104825508, LOC104803488, LOC104820482, LOC104815751, LOC104808343, LOC104826132, LOC104822925, LOC104814421, LOC104809395, LOC104809857, LOC104816151, LOC104822839, LOC104804248, LOC104818319, LOC104804757, TRNAH-GUG, LOC104816290, LOC104813212, LOC104815826, LOC104824848,
LOC104819413, LOC104816538, LOC104804405, LOC104810161, LOC104811705, LOC104798520, LOC104822347, LOC104807436, LOC104815240, LOC104820078, LOC104827727, LOC104814853, LOC104820457, LOC104823961, LOC104826534, LOC104809263, LOC104817519, LOC104825762, LOC104798994, LOC104825181, LOC104804945, LOC104810715, LOC104807376, LOC104812664, LOC104819295,
LOC104824376, LOC104818902, LOC104819782, LOC104800294, LOC104809580, LOC104800245, LOC104805250, LOC104821605, LOC104824068, LOC104813968, LOC104821142, LOC104825142, LOC104803172, LOC104822587, LOC104810904, LOC104798352, LOC104821316, LOC104815212, LOC104799934, LOC104814487, LOC104799336, LOC104814735, LOC104819577, LOC104827059, LOC104819776,
LOC104806227, LOC104821458, LOC104812436, LOC104822437, LOC104818582, LOC104802471, LOC104818174, LOC104818299, LOC104809556, LOC104805118, LOC104804326, LOC104807800, LOC104803361, LOC104801704, LOC104813561, LOC104809385, LOC104823642, LOC104819685, LOC104800200, LOC104813993, LOC104800765, TRNAG-UCC, LOC104821111, LOC104825958, LOC104825665,
LOC104806852, LOC104819152, LOC104808218, LOC104801065, LOC104801684, LOC104818809, LOC104811089, LOC104826889, LOC104803951, LOC104821433, LOC104802934, LOC104822579, LOC104805761, LOC104810793, LOC104802153, LOC104819710, LOC104798906, LOC104803286, LOC104817333, LOC104822070, LOC104809915, LOC104805409, LOC104819868, LOC104824526, LOC104814310,
LOC104817850, LOC104821344, LOC104812371, LOC104812284, LOC104806827, LOC104820365, LOC104825640, LOC104822682, LOC104810681, LOC104810812, LOC104807512, LOC104821081, LOC104825265, LOC104812697, LOC104799251, LOC104803559, LOC104819781, LOC104818904, LOC104808736, LOC104812036, LOC104816466, LOC104807015, LOC104809763, LOC104820688, LOC104820201,
LOC104799821, LOC104826396, LOC104812146, LOC104800884, LOC104803550, LOC104807561, LOC104799443, LOC104824232, LOC104825815, LOC104802000, LOC104815218, LOC104822491, LOC104810693, LOC104820302, LOC104812561, LOC104805621, LOC104820591, LOC104804641, LOC104815865, LOC104810725, LOC104803512, LOC104823088, LOC104807704, LOC104820024, LOC104807957,
LOC104816925, LOC104809859, LOC104806654, LOC104822134, LOC104820487, LOC104816582, LOC104816541, LOC104798983, LOC104827695, LOC104821493, LOC104825503, LOC104804577, LOC104818124, LOC104825569, LOC104803039, LOC104807289, LOC104810447, LOC104815535, LOC104827277, LOC104798864, LOC104808789, LOC104801947, LOC104810006, LOC104808407, LOC104820542,
LOC104813097, LOC104805950, LOC104824112, LOC104826910, LOC104820551, LOC104821440, LOC104825218, LOC104827159, LOC104823603, LOC104819200, LOC104808810, LOC104813318, LOC104813254, LOC104822101, LOC104807431, LOC104809075, LOC104801304, LOC104800376, LOC104818388, LOC104813966, LOC104824180, LOC104804250, LOC104825970, LOC104822840, LOC104818007,
LOC104812081, LOC104813811, LOC104824353, LOC104802061, LOC104815009, LOC104808652, LOC104814663, LOC104819136, LOC104816065, LOC104802795, LOC104818079, LOC104821877, LOC104821714, LOC104811639, LOC104807915, LOC104826000, LOC104813667, LOC104814814, LOC104803589, LOC104807578, LOC104816202, LOC104820602, LOC104817028, LOC104799852, LOC104801016,
LOC104808597, LOC104799687, LOC104800943, LOC104821340, LOC104827673, LOC104806301, LOC104806349, LOC104801478, LOC104809258, LOC104810317, LOC104826513, LOC104804814, LOC104818008, LOC104820120, LOC104822643, LOC104813766, LOC104808061, LOC104811316, LOC104807607, LOC104821978, LOC104801113, LOC104813052, LOC104819600, LOC104807220, LOC104811917,
LOC104809044, LOC104812280, LOC104818833, LOC104816242, LOC104812717, LOC104815269, LOC104815673, LOC104812570, LOC104806857, LOC104801695, LOC104825216, LOC104823107, LOC104813903, LOC104804076, LOC104810113, LOC104804375, LOC104806251, LOC104804463, LOC104822904, LOC104822149, LOC104827379, LOC104819139, LOC104813004, LOC104827755, LOC104805425,
LOC104822473, LOC104814401, LOC104815610, LOC104802317, LOC104826521, LOC104812600, LOC104824593, LOC104802090, LOC104825713, LOC104821453, LOC104813037, LOC104811706, LOC104821044, LOC104798596, LOC104801101, LOC104821578, LOC104808352, LOC104816006, LOC104808511, LOC104826146, LOC104819046, LOC104808640, LOC104801504, LOC104811396, LOC104809407,
LOC104826319, LOC104815682, LOC104803816, LOC104825323, LOC104819836, LOC104803659, LOC104817081, LOC104806276, LOC104807003, LOC104812531, LOC104805347, LOC104827539, LOC104817373, LOC104806285, LOC104807562, LOC104809991, LOC104819034, LOC104801207, LOC104808714, LOC104811608, LOC104816510, LOC104805609, LOC104803933, LOC104823281, LOC104800969,
LOC104799953, LOC104809494, LOC104824597, LOC104821511, LOC104812388, LOC104821059, LOC104817390, LOC104825848, LOC104806977, LOC104801256, LOC104810623, LOC104823860, LOC104808726, LOC104799760, LOC104818517, LOC104806134, LOC104815550, LOC104816411, LOC104816091, LOC104803998, LOC104824305, LOC104812057, LOC104820950, LOC104801685, LOC104815467,
LOC104801460, LOC104819100, LOC104801111, LOC104815517, LOC104823547, LOC104827363, LOC104819743, LOC104817540, LOC104803897, LOC104823008, LOC104802997, LOC104820852, LOC104826651, LOC104825350, LOC104807667, LOC104802026, LOC104798367, LOC104817249, LOC104819094, LOC104811921, LOC104816121, LOC104802560, LOC104804858, LOC104817190, LOC104826131,
LOC104821253, LOC104800424, LOC104815593, LOC104809533, LOC104802772, LOC104812294, LOC104806547, LOC104810219, LOC104802502, LOC104806079, LOC104809590, LOC104822122, LOC104815014, LOC104818148, LOC104804511, LOC104817063, LOC104827374, LOC104818229, LOC104807656, LOC104819994, LOC104807857, LOC104827207, LOC104810473, LOC104827559, LOC104814757,
LOC104801777, LOC104808048, LOC104819687, LOC104806327, LOC104819412, LOC104815353, LOC104799942, LOC104813062, LOC104827386, LOC104804243, LOC104798982, LOC104826999, LOC104813575, TRNAG-GCC, LOC104808502, LOC104825911, LOC104803334, LOC104801327, LOC104812822, LOC104805484, LOC104820753, LOC104814174, LOC104805232, LOC104806965, LOC104812061,
LOC104813424, LOC104804582, LOC104800120, LOC104802473, LOC104807211, LOC104819325, LOC104824829, LOC104815686, LOC104812490, LOC104807201, LOC104822383, LOC104807030, LOC104803657, LOC104805506, LOC104812068, LOC104820755, LOC104812913, LOC104809346, LOC104820921, LOC104822123, LOC104816715, LOC104815872, LOC104815134, LOC104799735, LOC104824289,
LOC104805472, LOC104810755, LOC104811545, LOC104810577, TRNAL-CAA, LOC104821419, LOC104809607, LOC104805862, LOC104812001, LOC104801831, LOC104804416, LOC104820762, LOC104811302, LOC104807386, LOC104805321, LOC104804554, LOC104806703, LOC104815097, LOC104814648, LOC104825963, LOC104802941, LOC104827650, LOC104818842, LOC104824224, LOC104809814,
LOC104801014, LOC104816419, LOC104815192, LOC104826425, LOC104805633, LOC104806637, LOC104826171, LOC104805480, LOC104802395, LOC104815419, LOC104806822, LOC104799372, LOC104812700, LOC104804333, LOC104798535, LOC104799533, LOC104827248, LOC104809379, LOC104804892, LOC104811659, LOC104803704, LOC104801645, LOC104814923, LOC104827012, LOC104819644,
LOC104806969, LOC104812350, LOC104813352, LOC104809479, LOC104817469, LOC104823198, TRNAK-CUU, LOC104825259, LOC104803315, LOC104807641, LOC104810020, LOC104826188, LOC104811225, LOC104806365, LOC104806464, LOC104803598, LOC104820613, LOC104800777, LOC104798845, LOC104816986, LOC104822666, LOC104809992, LOC104810997, LOC104819427, LOC104808169,
LOC104809251, LOC104816566, LOC104825770, LOC104806187, LOC104821437, LOC104807669, LOC104822042, LOC104816401, TRNAQ-UUG, LOC104803133, LOC104809924, LOC104810953, LOC104803801, LOC104802262, LOC104823143, LOC104811703, LOC104812186, LOC104826851, LOC104827634, LOC104815911, LOC104814697, LOC104824159, LOC104821113, LOC104798591, LOC104798470,
LOC104813189, LOC104826483, LOC104819831, LOC104824569, LOC104808959, LOC104825199, LOC104827310, LOC104826550, LOC104811876, LOC104813822, LOC104817052, LOC104803716, LOC104815123, LOC104811725, LOC104799967, TRNAR-CCU, LOC104819353, LOC104803546, LOC104805336, LOC104800962, LOC104818601, LOC104812232, LOC104821623, LOC104826254, LOC104820011,
LOC104808052, LOC104819899, LOC104826008, LOC104817699, LOC104812374, LOC104819843, LOC104814672, LOC104811406, LOC104813462, LOC104817478, LOC104826671, LOC104802065, LOC104814194, LOC104820049, LOC104801723, LOC104812246, LOC104827459, LOC104816610, LOC104812428, LOC104827378, LOC104798589, LOC104799182, LOC104816574, LOC104807343, LOC104811578,
LOC104805018, LOC104803237, LOC104812064, LOC104818183, LOC104826162, LOC104812990, LOC104798608, LOC104815639, LOC104824846, LOC104818982, LOC104816470, LOC104825365, LOC104825806, LOC104820763, LOC104804380, LOC104802025, LOC104825522, LOC104803752, LOC104818973, LOC104809481, LOC104827719, LOC104801747, LOC104800743, LOC104812234, LOC104808925,
LOC104823540, LOC104804242, LOC104826202, LOC104826599, LOC104821000, LOC104805584, LOC104819870, LOC104823996, LOC104803857, LOC104813506, LOC104801405, LOC104820770, LOC104808548, LOC104809080, LOC104815755, LOC104818770, LOC104819173, LOC104824445, LOC104819029, LOC104821032, LOC104810465, LOC104814935, LOC104805124, LOC104808492, LOC104808534,
LOC104817946, LOC104805531, LOC104813559, LOC104800366, LOC104814266, LOC104822698, LOC104799041, LOC104815400, LOC104821400, LOC104816243, LOC104804435, LOC104806723, LOC104810869, LOC104818383, LOC104800788, LOC104802713, LOC104803272, LOC104807166, LOC104808707, LOC104808238, LOC104807010, LOC104810015, LOC104818187, LOC104805830, LOC104806543,
LOC104816509, LOC104801084, LOC104807338, LOC104809689, LOC104816785, LOC104805719, LOC104813449, LOC104811158, LOC104822457, LOC104803738, LOC104811315, LOC104823592, LOC104818717, LOC104803409, LOC104806941, LOC104826361, LOC104820044, LOC104820057, LOC104812313, LOC104808364, LOC104810163, LOC104799079, LOC104812392, LOC104818317, LOC104801807,
LOC104804567, LOC104820983, LOC104819539, LOC104807364, LOC104819289, TRNAD-GUC, LOC104823976, LOC104827491, LOC104803708, LOC104814185, LOC104826823, LOC104812754, LOC104818739, LOC104805223, LOC104809613, LOC104823893, LOC104821518, LOC104819722, LOC104804437, LOC104804609, LOC104814306, LOC104809237, LOC104810827, LOC104817505, LOC104814924,
LOC104817844, LOC104826031, LOC104813969, LOC104812208, LOC104809589, LOC104827331, LOC104804316, LOC104812122, LOC104813790, LOC104811888, LOC104809361, LOC104810562, LOC104812214, LOC104801058, LOC104799571, LOC104804319, LOC104826776, LOC104823511, LOC104824395, LOC104814948, LOC104816086, LOC104813390, LOC104821067, LOC104820098, LOC104819738,
LOC104822036, LOC104814239, LOC104814939, LOC104822137, LOC104817455, LOC104825092, LOC104827213, LOC104801591, LOC104824613, LOC104799221, LOC104823236, LOC104822174, LOC104820383, LOC104809786, LOC104824462, LOC104802287, LOC104800242, LOC104822407, LOC104818612, LOC104807184, LOC104820426, LOC104803681, LOC104799779, LOC104812493, LOC104826385,
LOC104817371, LOC104825741, LOC104823618, LOC104818019, LOC104812858, LOC104803257, LOC104806269, LOC104819260, LOC104826584, LOC104823820, LOC104813829, LOC104820850, LOC104820170, LOC104815976, LOC104826379, LOC104812749, LOC104825241, LOC104815008, LOC104822345, LOC104823967, LOC104816524, LOC104801338, LOC104821091, LOC104806700, LOC104802141,
LOC104800216, LOC104800741, LOC104819640, LOC104821176, LOC104823317, LOC104822082, LOC104821504, LOC104817978, LOC104802320, LOC104809424, LOC104807805, LOC104811126, LOC104815770, LOC104819922, LOC104799786, LOC104803139, LOC104814376, LOC104815569, LOC104820405, LOC104822052, LOC104825953, LOC104802185, LOC104823925, LOC104804414, LOC104826748,
LOC104798782, LOC104826401, LOC104826178, LOC104807392, LOC104824716, LOC104818366, LOC104822494, LOC104805677, LOC104826255, LOC104812922, LOC104825796, LOC104825824, LOC104803724, TRNAT-UGU, LOC104826114, LOC104811570, LOC104810091, LOC104812420, LOC104822399, LOC104803250, LOC104812823, LOC104802263, LOC104819293, LOC104803818, LOC104815326,
LOC104809807, LOC104802017, LOC104821080, LOC104816813, LOC104818303, LOC104822177, LOC104809618, LOC104802379, LOC104809035, LOC104818009, LOC104813779, LOC104827624, LOC104818188, LOC104818475, LOC104827211, LOC104806783, LOC104804611, LOC104805953, LOC104814164, LOC104823024, LOC104824527, LOC104827637, LOC104813748, LOC104822138, LOC104814972,
LOC104816909, LOC104819912, LOC104807587, LOC104801295, LOC104812251, LOC104812674, LOC104825368, LOC104812296, LOC104819208, LOC104812926, LOC104820361, LOC104802120, LOC104805755, LOC104814979, LOC104808675, LOC104816364, LOC104820889, LOC104821952, LOC104817096, LOC104800443, LOC104824297, LOC104802164, LOC104818723, LOC104827164, LOC104825178,
LOC104806556, LOC104806116, LOC104814238, LOC104810977, LOC104813806, LOC104800193, LOC104800569, LOC104801292, LOC104810145, LOC104826548, LOC104824427, LOC104826020, LOC104827662, LOC104800035, LOC104824768, LOC104826869, LOC104804769, LOC104803332, LOC104798805, LOC104819431, LOC104804797, LOC104815813, LOC104802543, LOC104803885, LOC104822343,
LOC104812253, LOC104826023, LOC104800244, LOC104817985, LOC104805972, LOC104819728, LOC104812020, LOC104815856, LOC104803869, LOC104800529, LOC104811741, LOC104804433, LOC104799109, LOC104816815, LOC104826778, LOC104823898, LOC104821858, LOC104824193, LOC104802046, LOC104822327, LOC104807421, LOC104819503, LOC104804012, LOC104821264, LOC104818632,
LOC104813117, LOC104808734, LOC104798558, LOC104810154, LOC104826721, LOC104820987, LOC104817726, LOC104808624, LOC104807846, LOC104801203, LOC104816349, LOC104826270, LOC104804438, LOC104818040, LOC104817174, LOC104807796, LOC104802571, LOC104819428, LOC104823186, LOC104815086, LOC104822434, LOC104800160, LOC104826658, LOC104809293, LOC104799194,
LOC104822962, LOC104805314, LOC104798835, LOC104800528, LOC104812181, LOC104813156, TRNAT-AGU, LOC104808456, LOC104806685, LOC104816435, LOC104818732, LOC104807027, LOC104824396, LOC104823998, LOC104799012, LOC104814255, LOC104824401, LOC104804819, LOC104798774, LOC104815528, LOC104820087, LOC104821376, LOC104809001, LOC104822234, LOC104799645,
LOC104803222, LOC104817066, LOC104822425, TRNAV-AAC, LOC104810720, LOC104813463, LOC104827047, LOC104804620, LOC104819039, LOC104821510, LOC104814885, LOC104808683, LOC104816410, LOC104800805, LOC104816474, LOC104803396, LOC104824704, LOC104822468, LOC104822002, LOC104805982, LOC104810485, LOC104813153, LOC104812606, LOC104813320, LOC104800185,
LOC104809272, LOC104825887, LOC104801648, LOC104802561, LOC104819490, LOC104822317, LOC104813358, LOC104826640, LOC104818782, LOC104820363, LOC104798665, LOC104802494, LOC104813582, LOC104812292, LOC104824160, LOC104824886, LOC104816449, LOC104818147, LOC104809674, LOC104807150, LOC104822993, LOC104815634, LOC104815356, LOC104811649, LOC104815594,
LOC104816873, LOC104826510, LOC104806756, LOC104822559, LOC104821172, LOC104825433, LOC104801392, LOC104810583, LOC104804514, LOC104826329, TRNAL-AAG, LOC104818783, LOC104813234, LOC104817587, LOC104824617, LOC104825766, LOC104821312, LOC104819754, LOC104814449, LOC104819271, LOC104822004, LOC104810847, LOC104809415, LOC104820668, LOC104812854,
LOC104819683, LOC104811293, LOC104826233, LOC104803923, LOC104806881, LOC104798908, LOC104809853, LOC104826549, LOC104826895, LOC104802024, LOC104798957, LOC104820759, LOC104813803, LOC104804904, LOC104816926, LOC104824535, LOC104811942, LOC104817800, LOC104808656, LOC104799271, LOC104826897, LOC104816545, LOC104826347, LOC104802319, LOC104802258,
LOC104827052, LOC104813884, LOC104802492, LOC104811416, LOC104823796, LOC104821726, LOC104827263, LOC104800040, LOC104801511, LOC104798495, LOC104804069, LOC104818738, LOC104798679, LOC104800751, LOC104800624, LOC104820177, LOC104809033, LOC104812179, LOC104808173, LOC104806754, LOC104816769, LOC104800536, LOC104818180, LOC104808550, LOC104824382
